A KEGG organism pathway
Organism: Geobacillus subterraneus (Prokaryotes > Bacteria > Bacilli > Geobacillus)
The steps and any description are KEGG's general ones. This genome's genes are matched to them by orthology.

## Reaction sequence 1
1. D-Glucose 1-phosphate => dTDP-glucose. dTTP + D-Glucose 1-phosphate <=> Diphosphate + dTDP-glucose (R02328, EC 2.7.7.24). Catalysed by glucose-1-phosphate thymidylyltransferase: GS3922_00630.
2. dTDP-glucose => dTDP-4-oxo-6-deoxy-D-glucose. dTDP-glucose <=> dTDP-4-oxo-6-deoxy-D-glucose + H2O (R06513, EC 4.2.1.46). Catalysed by dTDP-glucose 4,6-dehydratase: GS3922_00640.
3. dTDP-4-oxo-6-deoxy-D-glucose <=> dTDP-4-dehydro-beta-L-rhamnose (R06514, EC 5.1.3.13). Catalysed by dTDP-4-dehydrorhamnose 3,5-epimerase: GS3922_00635.
4. dTDP-4-dehydro-beta-L-rhamnose => dTDP-L-rhamnose. dTDP-L-rhamnose + NADP+ <=> dTDP-4-dehydro-beta-L-rhamnose + NADPH + H+ (R02777, EC 1.1.1.133). Catalysed by dTDP-4-dehydrorhamnose reductase: GS3922_00645.

## Further reactions
  D-Glucose 1-phosphate <=> D-Glucose 6-phosphate (R08639, EC 5.4.2.2). Catalysed by phosphoglucomutase: GS3922_13010; phosphomannomutase / phosphoglucomutase: GS3922_13840.
  1D-myo-Inositol 3-phosphate => myo-Inositol. 1D-myo-Inositol 3-phosphate + H2O <=> myo-Inositol + Orthophosphate (R01187, EC 3.1.3.25). Catalysed by myo-inositol-1(or 4)-monophosphatase: GS3922_11135.
  D-Glucose => D-Glucose 6-phosphate. ATP + D-Glucose <=> ADP + D-Glucose 6-phosphate (R00299, EC 2.7.1.2). Catalysed by glucokinase: GS3922_03935.

## Compounds on the reference map, across all species
D-Glucose; D-Glucose 6-phosphate; D-Glucose 1-phosphate; myo-Inositol; Streptomycin; dTDP-4-dehydro-beta-L-rhamnose; 2,4,6/3,5-Pentahydroxycyclohexanone; dTDP-glucose; Streptidine 6-phosphate; Streptomycin 6-phosphate; 1-Amino-1-deoxy-scyllo-inositol; Dihydrostreptomycin 6-phosphate; 1-Amino-1-deoxy-scyllo-inositol 4-phosphate; 1-Guanidino-1-deoxy-scyllo-inositol 4-phosphate; 1D-1-Guanidino-3-amino-1,3-dideoxy-scyllo-inositol; dTDP-L-rhamnose; dTDP-L-dihydrostreptose; 1D-myo-Inositol 3-phosphate; 1-Guanidino-1-deoxy-scyllo-inositol; 1D-1-Guanidino-1-deoxy-3-dehydro-scyllo-inositol; O-(1->4)-alpha-L-Dihydrostreptosyl-streptidine 6-phosphate; NDP-N-methyl-L-glucosamine; N1-Amidinostreptamine 6-phosphate; dTDP-4-oxo-6-deoxy-D-glucose

This pathway is Streptomycin biosynthesis - Geobacillus subterraneus.
KEGG pathway gsr00521
Class: Metabolism > Biosynthesis of other secondary metabolites

Streptomycin is an aminocyclitol-aminoglycoside antibiotic produced by Streptomyces griseus. Streptomycin consists of aminocyclitol (streptidine), 6-deoxyhexose (streptose), and N-methyl-L-glucosamine moieties, which are formed by independent biosynthetic pathways. All of the moieties are derived from D-glucose. The streptidine moiety is synthesized via myo-inositol, which is then oxidized at C-1 and transaminated to give scyllo-inosamine. After phosphorylation, the compound is transamidinated by arginine. The same procedure is repeated at the C-3 position. The streptose moiety is made from D-glucose via a dTDP-glucose pathway. The exact biosynthetic route for the N-methyl-L-glucosamine moiety is unknown, though the biosynthetic gene cluster have been proposed.

## Modules complete in this genome
  dTDP-L-Rha biosynthesis, Glc-1P => dTDP-L-Rha (M00793)

## Related pathways
  Polyketide sugar unit biosynthesis
